A KEGG organism pathway
Organism: Pendulispora brunnea (Prokaryotes > Bacteria > Myxococcota > Pendulispora)
The steps and any description are KEGG's general ones. This genome's genes are matched to them by orthology.
Only part of this genome's gene assignments is listed here.

## Reactions
2-epi-5-epi-Valiolone => 2-epi-5-epi-Valiolone 7-phosphate. ATP + 2-epi-5-epi-Valiolone <=> ADP + 2-epi-5-epi-Valiolone 7-phosphate (R11185, EC 2.7.1.188). Catalysed by 2-epi-5-epi-valiolone 7-kinase: LZC95_06510.
2-epi-5-epi-Valiolone 7-phosphate <=> 5-epi-Valiolone 7-phosphate (R11081, EC 5.1.3.35). Catalysed by 2-epi-5-epi-valiolone 7-phosphate 2-epimerase: LZC95_06495.
5-epi-Valiolol 7-phosphate <=> 1-epi-Valienol 7-phosphate (R11244). Catalysed by cyclitol oxidoreductase: LZC95_06500.

This pathway is Acarbose and validamycin biosynthesis - Pendulispora brunnea.
KEGG pathway pbru00525
Class: Metabolism > Biosynthesis of other secondary metabolites
